A KEGG organism pathway
Organism: Arthrobacter koreensis (Prokaryotes > Bacteria > Actinomycetota > Arthrobacter)
Genes are placed on KEGG's reference pathway by orthology. The organism may not use every step.
Only part of this genome's gene assignments is listed here.

Reaction sequence 1 (genes listed for only part of it):
1. L-Glutamate => L-Glutamyl-tRNA(Glu). tRNA(Glu) + L-Glutamate + ATP <=> L-Glutamyl-tRNA(Glu) + Diphosphate + AMP (R05578, EC 6.1.1.17). Catalysed by glutamyl-tRNA synthetase: gluQRS (N9A08_03420), gltX (N9A08_10215).
2. L-Glutamyl-tRNA(Glu) => (S)-4-Amino-5-oxopentanoate. Reaction R04109.
3. (S)-4-Amino-5-oxopentanoate => 5-Aminolevulinate. 5-Aminolevulinate <=> (S)-4-Amino-5-oxopentanoate (R02272, EC 5.4.3.8). Catalysed by glutamate-1-semialdehyde 2,1-aminomutase: hemL (N9A08_11460).
4. 5-Aminolevulinate => Porphobilinogen. 2 5-Aminolevulinate <=> Porphobilinogen + 2 H2O (R00036, EC 4.2.1.24). Catalysed by porphobilinogen synthase: hemB (N9A08_11465).
5. Porphobilinogen => Hydroxymethylbilane. 4 Porphobilinogen + H2O <=> Hydroxymethylbilane + 4 Ammonia (R00084, EC 2.5.1.61). Catalysed by hydroxymethylbilane synthase: hemC (N9A08_11475).
6. Hydroxymethylbilane => Uroporphyrinogen III. Hydroxymethylbilane <=> Uroporphyrinogen III + H2O (R03165, EC 4.2.1.75). Catalysed by uroporphyrinogen III methyltransferase / synthase: N9A08_11470.
7. Uroporphyrinogen III => Coproporphyrinogen III. Uroporphyrinogen III <=> Coproporphyrinogen III + 4 CO2 (R03197, EC 4.1.1.37). Catalysed by uroporphyrinogen decarboxylase: hemE (N9A08_11495).
8. Coproporphyrinogen III => Protoporphyrinogen IX. Reaction R03220 or R06895.
9. Protoporphyrinogen IX => Protoporphyrin. Protoporphyrinogen IX + 3 Oxygen <=> Protoporphyrin + 3 Hydrogen peroxide (R03222, EC 1.3.3.4). Catalysed by protoporphyrinogen/coproporphyrinogen III oxidase: hemG (N9A08_11490).
10. Protoporphyrin => Heme. Reaction R00310.

Further reactions:
Uroporphyrinogen III => Precorrin 2. 2 S-Adenosyl-L-methionine + Uroporphyrinogen III <=> 2 S-Adenosyl-L-homocysteine + Precorrin 2 (R03194, EC 2.1.1.107). Catalysed by uroporphyrinogen III methyltransferase / synthase: N9A08_11470.
N1-(5-Phospho-alpha-D-ribosyl)-5,6-dimethylbenzimidazole => alpha-Ribazole. N1-(5-Phospho-alpha-D-ribosyl)-5,6-dimethylbenzimidazole + H2O <=> alpha-Ribazole + Orthophosphate (R04594, EC 3.1.3.73). Catalysed by ribonuclease H / adenosylcobalamin/alpha-ribazole phosphatase: N9A08_09780.
Coproporphyrinogen III => Coproporphyrin III. Coproporphyrinogen III + 3 Oxygen <=> Coproporphyrin III + 3 Hydrogen peroxide (R04178, EC 1.3.3.15). Catalysed by protoporphyrinogen/coproporphyrinogen III oxidase: hemG.
Uroporphyrinogen I => Coproporphyrinogen I. Uroporphyrinogen I <=> Coproporphyrinogen I + 4 CO2 (R04972, EC 4.1.1.37). Catalysed by uroporphyrinogen decarboxylase: hemE.
Fe2+ => Fe3+. Oxygen + 4 Fe2+ + 4 H+ <=> 4 Fe3+ + 2 H2O (R00078, EC 1.16.3.1). Catalysed by bacterioferritin B: N9A08_12565.

This pathway is Porphyrin metabolism - Arthrobacter koreensis.
KEGG pathway ako00860
Class: Metabolism > Metabolism of cofactors and vitamins

Porphyrins are a group of chemical compounds with the backbone ring structure consisting of four linked pyrrole units. Metal complexes of porphyrins, as well as those of corrinoids with the one-carbon shorter ring structure, play important biological roles. They include iron-containing heme, magnesium-containing chlorophyll, nickel-containing coenzyme F430 and cobalt-containing cobamide (such as vitamin B12 coenzyme) as shown in this map.
